Pathway: Nicotinate and nicotinamide metabolism - Propithecus coquereli (Coquerel's sifaka)
KEGG pathway pcoq00760
Organism: Propithecus coquereli (Coquerel's sifaka) (Eukaryotes > Animals > Mammals > Primates)
Projected from a reference pathway through KEGG orthologs, so not all of it need apply to this organism.
Class: Metabolism > Metabolism of cofactors and vitamins

NAD biosynthesis, aspartate => quinolinate => NAD (module M00115, partly present):
1. L-Aspartate => Iminoaspartate. L-Aspartate + NAD+ <=> Iminoaspartate + NADH + H+ (R07410, EC 1.4.1.21). Catalysed by aspartate dehydrogenase: ASPDH (105809344). Alternatively: L-Aspartate + NADP+ <=> Iminoaspartate + NADPH + H+ (R07407, EC 1.4.1.21). Catalysed by aspartate dehydrogenase: ASPDH.
2. Iminoaspartate => Quinolinate. Reaction R04292. No gene is listed for this step.
3. Quinolinate => Nicotinate D-ribonucleotide. Nicotinate D-ribonucleotide + Diphosphate + CO2 <=> Quinolinate + 5-Phospho-alpha-D-ribose 1-diphosphate (R03348, EC 2.4.2.19). Catalysed by nicotinate-nucleotide pyrophosphorylase (carboxylating): QPRT (105823214).
4. Nicotinate D-ribonucleotide <=> Deamino-NAD+. ATP + Nicotinate D-ribonucleotide <=> Diphosphate + Deamino-NAD+ (R03005, EC 2.7.7.1, 2.7.7.18). Catalysed by nicotinamide mononucleotide adenylyltransferase: NMNAT2 (105806774), NMNAT1 (105825002), NMNAT3 (105825931).
5. Deamino-NAD+ => NAD+. ATP + Deamino-NAD+ + L-Glutamine + H2O <=> AMP + Diphosphate + NAD+ + L-Glutamate (R00257, EC 6.3.5.1). Catalysed by NAD+ synthase (glutamine-hydrolysing): NADSYN1 (105827417).

Further reactions:
Nicotinate D-ribonucleotide <=> Nicotinate. Nicotinate D-ribonucleotide + Diphosphate + ADP + Orthophosphate <=> Nicotinate + 5-Phospho-alpha-D-ribose 1-diphosphate + ATP + H2O + H+ (R01724, EC 6.3.4.21). Catalysed by nicotinate phosphoribosyltransferase: NAPRT (105813394).
Nicotinate D-ribonucleotide => Nicotinate D-ribonucleoside. Nicotinate D-ribonucleotide + H2O <=> Nicotinate D-ribonucleoside + Orthophosphate (R03346, EC 3.1.3.5). Catalysed by 5'-nucleotidase: NT5M (105808517), NT5C1A (105812291), NT5C1B (105817395), NT5DC4 (105820303), NT5C2 (105824321), NT5C (105824780); 5'-nucleotidase: NT5E (105805337).
Nicotinate D-ribonucleoside <=> Nicotinate. Nicotinate D-ribonucleoside + Orthophosphate <=> Nicotinate + alpha-D-Ribose 1-phosphate + H+ (R02295, EC 2.4.2.1). Catalysed by purine-nucleoside phosphorylase: PNP (105814489).
Nicotinate D-ribonucleoside => Nicotinate D-ribonucleotide. Nicotinate D-ribonucleotide + ADP <=> Nicotinate D-ribonucleoside + ATP (R03347, EC 2.7.1.173). Catalysed by nicotinamide/nicotinate riboside kinase: NMRK1 (105810423), NMRK2 (105811904).
Deamino-NAD+ => Nicotinate D-ribonucleotide. Deamino-NAD+ + H2O <=> AMP + Nicotinate D-ribonucleotide (R03004, EC 3.6.1.22, 3.6.1.9). Catalysed by ectonucleotide pyrophosphatase/phosphodiesterase family member 1/3: ENPP3 (105827150), ENPP1 (105827204); NAD+ diphosphatase: NUDT12 (105807629), NUDT13 (105825442).
NAD+ => Nicotinamide. NAD+ + H2O <=> Nicotinamide + ADP-ribose (R00102, EC 3.2.2.6). Catalysed by ADP-ribosyl cyclase 1: CD38 (105805529); ADP-ribosyl cyclase 2: BST1 (105805514); NAD(+) hydrolase SARM1: SARM1 (105813544).
Nicotinamide => 1-Methylnicotinamide. S-Adenosyl-L-methionine + Nicotinamide + H+ <=> S-Adenosyl-L-homocysteine + 1-Methylnicotinamide (R01269, EC 2.1.1.1). Catalysed by nicotinamide N-methyltransferase: NNMT (105822253).
1-Methylnicotinamide => N1-Methyl-4-pyridone-5-carboxamide. 1-Methylnicotinamide + Oxygen + H2O <=> N1-Methyl-4-pyridone-5-carboxamide + Hydrogen peroxide + H+ (R04085, EC 1.2.3.1). Catalysed by aldehyde oxidase: 105819005, 105819061, 105819244.
1-Methylnicotinamide => N1-Methyl-2-pyridone-5-carboxamide. 1-Methylnicotinamide + Oxygen + H2O <=> N1-Methyl-2-pyridone-5-carboxamide + Hydrogen peroxide + H+ (R08408, EC 1.2.3.1). Catalysed by aldehyde oxidase: 105819005, 105819061, 105819244.
NAD+ => Nicotinamide D-ribonucleotide. NAD+ + H2O <=> AMP + Nicotinamide D-ribonucleotide (R00103, EC 3.6.1.22, 3.6.1.9). Catalysed by ectonucleotide pyrophosphatase/phosphodiesterase family member 1/3: ENPP3, ENPP1; NAD+ diphosphatase: NUDT12, NUDT13.
Nicotinamide D-ribonucleotide <=> NAD+. ATP + Nicotinamide D-ribonucleotide <=> Diphosphate + NAD+ (R00137, EC 2.7.7.1, 2.7.7.18). Catalysed by nicotinamide mononucleotide adenylyltransferase: NMNAT2, NMNAT1, NMNAT3.
NAD+ => NADP+. ATP + NAD+ <=> ADP + NADP+ (R00104, EC 2.7.1.23). Catalysed by NAD+ kinase: NADK2 (105814449), NADK (105820928).
NADP+ => Nicotinamide. NADP+ + Nicotinate <=> Nicotinamide + Nicotinic acid adenine dinucleotide phosphate (R00119, EC 2.4.99.20). Catalysed by ADP-ribosyl cyclase 1: CD38; ADP-ribosyl cyclase 2: BST1.
NAD+ => Nicotinamide. NAD+ + Histone N6-acetyl-L-lysine + H2O <=> Nicotinamide + Histone-L-lysine + O-Acetyl-ADP-ribose + H+ (R10633, EC 2.3.1.286). Catalysed by NAD-dependent protein deacetylase sirtuin 1: SIRT1 (105821946); NAD-dependent protein deacetylase sirtuin 2: SIRT2 (105820493); NAD-dependent protein deacetylase sirtuin 3: SIRT3 (105816543); NAD-dependent protein deacetylase/lipoamidase sirtuin 4: SIRT4 (105815043); NAD-dependent protein deacetylase sirtuin 5: SIRT5 (105817471); NAD-dependent protein deacetylase sirtuin 6: SIRT6 (105811862); NAD-dependent protein deacetylase sirtuin 7: SIRT7 (105820027).
NAD+ => Nicotinamide. NAD+ + Protein N6-acetyl-L-lysine + H2O <=> Nicotinamide + Protein lysine + O-Acetyl-ADP-ribose + H+ (R10634, EC 2.3.1.286). Catalysed by NAD-dependent protein deacetylase sirtuin 1: SIRT1; NAD-dependent protein deacetylase sirtuin 2: SIRT2; NAD-dependent protein deacetylase sirtuin 3: SIRT3; NAD-dependent protein deacetylase/lipoamidase sirtuin 4: SIRT4; NAD-dependent protein deacetylase sirtuin 5: SIRT5; NAD-dependent protein deacetylase sirtuin 6: SIRT6; NAD-dependent protein deacetylase sirtuin 7: SIRT7.
NAD+ <=> NADP+. NADPH + NAD+ + H+ <=> NADP+ + NADH + H+ (R13176, EC 7.1.1.1). Catalysed by proton-translocating NAD(P)+ transhydrogenase: NNT (105826766).
Nicotinamide D-ribonucleotide <=> Nicotinamide. Nicotinamide D-ribonucleotide + Diphosphate <=> Nicotinamide + 5-Phospho-alpha-D-ribose 1-diphosphate (R01271, EC 2.4.2.12). Catalysed by nicotinamide phosphoribosyltransferase: NAMPT (105815197).
Nicotinamide D-ribonucleotide => Nicotinamide-beta-riboside. Nicotinamide D-ribonucleotide + H2O <=> Nicotinamide-beta-riboside + Orthophosphate (R02323, EC 3.1.3.5). Catalysed by 5'-nucleotidase: NT5M, NT5C1A, NT5C1B, NT5DC4, NT5C2, NT5C; 5'-nucleotidase: NT5E.
Nicotinamide-beta-riboside <=> Nicotinamide. Nicotinamide-beta-riboside + Orthophosphate <=> Nicotinamide + alpha-D-Ribose 1-phosphate (R02294, EC 2.4.2.1). Catalysed by purine-nucleoside phosphorylase: PNP.
Nicotinamide-beta-riboside => Nicotinamide D-ribonucleotide. ATP + Nicotinamide-beta-riboside <=> ADP + Nicotinamide D-ribonucleotide (R02324, EC 2.7.1.22). Catalysed by nicotinamide/nicotinate riboside kinase: NMRK1, NMRK2.

Modules complete in this genome:
NAD biosynthesis, tryptophan => quinolinate => NAD (M00912)
